Pathway: Lysine biosynthesis - Janibacter cremeus
KEGG pathway jcr00300
Organism: Janibacter cremeus (Prokaryotes > Bacteria > Actinomycetota > Janibacter)
Derived from the reference map by orthology, which does not show that the pathway is active here.
Class: Metabolism > Amino acid metabolism

Lysine biosynthesis, succinyl-DAP pathway, aspartate => lysine (module M00016, complete in this genome)
1. L-Aspartate => 4-Phospho-L-aspartate. ATP + L-Aspartate <=> ADP + 4-Phospho-L-aspartate (R00480, EC 2.7.2.4). Catalysed by aspartate kinase: O9K63_09515.
2. 4-Phospho-L-aspartate => L-Aspartate 4-semialdehyde. L-Aspartate 4-semialdehyde + Orthophosphate + NADP+ <=> 4-Phospho-L-aspartate + NADPH + H+ (R02291, EC 1.2.1.11). Catalysed by aspartate-semialdehyde dehydrogenase: O9K63_06195, O9K63_09510.
3. L-Aspartate 4-semialdehyde => (2S,4S)-4-Hydroxy-2,3,4,5-tetrahydrodipicolinate. L-Aspartate 4-semialdehyde + Pyruvate <=> (2S,4S)-4-Hydroxy-2,3,4,5-tetrahydrodipicolinate + H2O (R10147, EC 4.3.3.7). Catalysed by 4-hydroxy-tetrahydrodipicolinate synthase: O9K63_03385, dapA (O9K63_06625), O9K63_11595.
4. (2S,4S)-4-Hydroxy-2,3,4,5-tetrahydrodipicolinate => 2,3,4,5-Tetrahydrodipicolinate. 2,3,4,5-Tetrahydrodipicolinate + NAD+ + H2O <=> (2S,4S)-4-Hydroxy-2,3,4,5-tetrahydrodipicolinate + NADH + H+ (R04198, EC 1.17.1.8). Catalysed by 4-hydroxy-tetrahydrodipicolinate reductase: dapB (O9K63_06680). Alternatively: 2,3,4,5-Tetrahydrodipicolinate + NADP+ + H2O <=> (2S,4S)-4-Hydroxy-2,3,4,5-tetrahydrodipicolinate + NADPH + H+ (R04199, EC 1.17.1.8). Catalysed by 4-hydroxy-tetrahydrodipicolinate reductase: dapB.
5. 2,3,4,5-Tetrahydrodipicolinate => N-Succinyl-2-L-amino-6-oxoheptanedioate. Succinyl-CoA + 2,3,4,5-Tetrahydrodipicolinate + H2O <=> CoA + N-Succinyl-2-L-amino-6-oxoheptanedioate (R04365, EC 2.3.1.117). Catalysed by 2,3,4,5-tetrahydropyridine-2,6-dicarboxylate N-succinyltransferase: dapD (O9K63_16115).
6. N-Succinyl-2-L-amino-6-oxoheptanedioate <=> N-Succinyl-LL-2,6-diaminoheptanedioate. N-Succinyl-LL-2,6-diaminoheptanedioate + 2-Oxoglutarate <=> N-Succinyl-2-L-amino-6-oxoheptanedioate + L-Glutamate (R04475, EC 2.6.1.17). Catalysed by acetylornithine/N-succinyldiaminopimelate aminotransferase: O9K63_05755; N-succinyldiaminopimelate aminotransferase: O9K63_01465.
7. N-Succinyl-LL-2,6-diaminoheptanedioate => LL-2,6-Diaminoheptanedioate. N-Succinyl-LL-2,6-diaminoheptanedioate + H2O <=> Succinate + LL-2,6-Diaminoheptanedioate (R02734, EC 3.5.1.18). Catalysed by succinyl-diaminopimelate desuccinylase: dapE (O9K63_16125).
8. LL-2,6-Diaminoheptanedioate <=> meso-2,6-Diaminoheptanedioate (R02735, EC 5.1.1.7). Catalysed by diaminopimelate epimerase: dapF (O9K63_06430).
9. meso-2,6-Diaminoheptanedioate => L-Lysine. meso-2,6-Diaminoheptanedioate <=> L-Lysine + CO2 (R00451, EC 4.1.1.20). Catalysed by diaminopimelate decarboxylase: lysA (O9K63_00610).

Further reactions
- meso-2,6-Diaminoheptanedioate => UDP-N-acetylmuramoyl-L-alanyl-gamma-D-glutamyl-meso-2,6-diaminopimelate. ATP + UDP-N-acetylmuramoyl-L-alanyl-D-glutamate + meso-2,6-Diaminoheptanedioate <=> ADP + Orthophosphate + UDP-N-acetylmuramoyl-L-alanyl-gamma-D-glutamyl-meso-2,6-diaminopimelate (R02788, EC 6.3.2.13). Catalysed by UDP-N-acetylmuramoyl-L-alanyl-D-glutamate--2,6-diaminopimelate ligase: O9K63_02280.
- UDP-N-acetylmuramoyl-L-alanyl-gamma-D-glutamyl-meso-2,6-diaminopimelate => UDP-N-acetylmuramoyl-L-alanyl-D-glutamyl-6-carboxy-L-lysyl-D-alanyl-D-alanine. ATP + UDP-N-acetylmuramoyl-L-alanyl-gamma-D-glutamyl-meso-2,6-diaminopimelate + D-Alanyl-D-alanine <=> ADP + Orthophosphate + UDP-N-acetylmuramoyl-L-alanyl-D-glutamyl-6-carboxy-L-lysyl-D-alanyl-D-alanine (R04617, EC 6.3.2.10). Catalysed by UDP-N-acetylmuramoyl-tripeptide--D-alanyl-D-alanine ligase: O9K63_02285.
- L-Homoserine <=> L-Aspartate 4-semialdehyde. L-Homoserine + NAD+ <=> L-Aspartate 4-semialdehyde + NADH + H+ (R01773, EC 1.1.1.3). Catalysed by homoserine dehydrogenase: O9K63_00615.
- L-Homoserine <=> L-Aspartate 4-semialdehyde. L-Homoserine + NADP+ <=> L-Aspartate 4-semialdehyde + NADPH + H+ (R01775, EC 1.1.1.3). Catalysed by homoserine dehydrogenase: O9K63_00615.

Compounds on the reference map, across all species
Acetyl-CoA; 2-Oxoglutarate; L-Lysine; L-Aspartate; L-Homoserine; 2-Oxoadipate; L-Aspartate 4-semialdehyde; N6-(L-1,3-Dicarboxypropyl)-L-lysine; LL-2,6-Diaminoheptanedioate; meso-2,6-Diaminoheptanedioate; L-2-Aminoadipate; (R)-2-Hydroxybutane-1,2,4-tricarboxylate; 4-Phospho-L-aspartate; L-2-Amino-6-oxoheptanedioate; 2,3,4,5-Tetrahydrodipicolinate; (Z)-But-1-ene-1,2,4-tricarboxylate; L-2-Aminoadipate 6-semialdehyde; N6-Acetyl-LL-2,6-diaminoheptanedioate; N-Succinyl-LL-2,6-diaminoheptanedioate; N-Succinyl-2-L-amino-6-oxoheptanedioate; UDP-N-acetylmuramoyl-L-alanyl-gamma-D-glutamyl-meso-2,6-diaminopimelate; UDP-N-acetylmuramoyl-L-alanyl-D-glutamyl-6-carboxy-L-lysyl-D-alanyl-D-alanine; alpha-Aminoadipoyl-S-acyl enzyme; N-Acetyl-L-2-amino-6-oxopimelate; L-2-Aminoadipate adenylate; Homoisocitrate; L-Pyrrolysine; LysW-gamma-L-alpha-aminoadipate; LysW-gamma-L-alpha-aminoadipyl 6-phosphate; LysW-gamma-L-alpha-aminoadipate 6-semialdehyde; LysW-gamma-L-lysine; (2S,4S)-4-Hydroxy-2,3,4,5-tetrahydrodipicolinate; (2R,3R)-3-Methylornithine; (2R,3R)-3-Methylornithinyl-N6-lysine; (2R,3R)-3-Methylglutamyl-5-semialdehyde-N6-lysine

Modules complete in this genome
- Lysine biosynthesis, succinyl-DAP pathway, aspartate => lysine (M00016)

Related pathways
- Glycolysis / Gluconeogenesis; Citrate cycle (TCA cycle); Alanine, aspartate and glutamate metabolism; Glycine, serine and threonine metabolism; Lysine degradation; Peptidoglycan biosynthesis; Pyruvate metabolism
